Membrane Metabolism in Polycyclovorans algicola TG408
Subsystem of EMBL GEMs Polycyclovorans algicola TG408, a genome-scale metabolic model of Polycyclovorans algicola TG408. It holds 9 reactions and 1 gene.
The model file names no subsystems; reactions are grouped by the subsystem or pathway that their identifiers have in BiGG, VMH, KEGG or MetaCyc, so a group may be only a fragment of its pathway.

1. FASm220
   3 H+ + (S)-Methylmalonyl-CoA + 2 NADPH + Arachidic acid => CO2 + CoA + H2O + 2 NADP+ + Methyl behenic acid  (cytosol)
   Genes: WP_029888457.1

2. FASm240
   3 H+ + (S)-Methylmalonyl-CoA + 2 NADPH + Methyl behenic acid => CO2 + CoA + H2O + 2 NADP+ + Dimethyl lignoceric acid  (cytosol)
   Genes: WP_029888457.1

3. FASm260
   3 H+ + (S)-Methylmalonyl-CoA + 2 NADPH + Dimethyl lignoceric acid => CO2 + CoA + H2O + 2 NADP+ + Tri-methyl hexacosanoate  (cytosol)
   Genes: WP_029888457.1

4. FASm280
   3 H+ + (S)-Methylmalonyl-CoA + 2 NADPH + Tri-methyl hexacosanoate => CO2 + CoA + H2O + 2 NADP+ + Tetra-methyl octacosanoate  (cytosol)
   Genes: WP_029888457.1

5. PDIMAS
   2 H+ + 2 Tetra-methyl octacosanoate + Phthiocerol A => 2 H2O + Phthiocerol dimycocerosate A (Mtb)  (cytosol)

6. PREPTHS
   14 H+ + 2 Malonyl-CoA + 2 (S)-Methylmalonyl-CoA + 10 NADPH + Eicosanoyl-ACP (n-C20:0) => 2 CO2 + 4 CoA + 5 H2O + 10 NADP+ + Phthiocerol precursor bound ACP  (cytosol)

7. PREPHACPH
   H2O + Phthiocerol precursor bound ACP => Acyl carrier protein + H+ + Phthiocerol precursor  (cytosol)

8. PHTHDLS
   H+ + Phthiocerol precursor => CO2 + Phthiodolone  (cytosol)

9. PHTHS
   S-Adenosyl-L-methionine + NADPH + Phthiodolone => S-Adenosyl-L-homocysteine + NADP+ + Phthiocerol A  (cytosol)